Organism: Glycine max
Source: MapMan bin assignment (PLAZA 5.0)

Genes assigned to this bin (2):
- LOC100818057 (mediator of RNA polymerase II transcription subunit 31)
- LOC100527879 (SOH1 domain-containing protein)

MapMan bin: RNA biosynthesis > RNA polymerase II-dependent transcription > transcription co-activation > MEDIATOR complex > middle module > component MED31
Identifier: 15.3.4.4.2.6
Parent bin: RNA biosynthesis > RNA polymerase II-dependent transcription > transcription co-activation > MEDIATOR complex > middle module
